Glycine biosynthesis in Ilumatobacter coccineus YM16-304

Class: Amino-acid biosynthesis. Proteins placed by automatic annotation (unreviewed entries).

Sub-pathway: glycine from L-serine
Step 1 of 1: glycine hydroxymethyltransferase (EC 2.1.2.1). Genes: glyA (YM304_10550, A0A6C7E842)
  (6R)-5,10-methylene-5,6,7,8-tetrahydrofolate + glycine + H2O = (6S)-5,6,7,8-tetrahydrofolate + L-serine [RHEA:15481]
